A KEGG organism pathway
Organism: Paramormyrops kingsleyae (Eukaryotes > Animals > Fishes > other Teleostei)
Derived from the reference map by orthology, which does not show that the pathway is active here.

## Reaction sequence 1
(1) D-Galactose <=> alpha-D-Galactose (R10619, EC 5.1.3.3). Catalysed by aldose 1-epimerase: galm (111835689).
(2) alpha-D-Galactose => alpha-D-Galactose 1-phosphate. ATP + alpha-D-Galactose <=> ADP + alpha-D-Galactose 1-phosphate (R01092, EC 2.7.1.6). Catalysed by galactokinase: galk1 (111833189).
(3) alpha-D-Galactose 1-phosphate + UDP-glucose <=> UDP-alpha-D-galactose + D-Glucose 1-phosphate. UDP-glucose + alpha-D-Galactose 1-phosphate <=> D-Glucose 1-phosphate + UDP-alpha-D-galactose (R00955, EC 2.7.7.12). Catalysed by UDPglucose--hexose-1-phosphate uridylyltransferase: galt (111842218).
(4) UDP-alpha-D-galactose <=> UDP-glucose. UDP-glucose <=> UDP-alpha-D-galactose (R00291, EC 5.1.3.2). Catalysed by UDP-glucose 4-epimerase: gale (111838772).

## Further reactions
D-Galactose <=> Galactitol. D-Galactose + NADH + H+ <=> Galactitol + NAD+ (R01093, EC 1.1.1.21). Catalysed by aldehyde reductase: 111847035, 111859027.
D-Tagatose 6-phosphate <=> D-Tagatose 1,6-bisphosphate. D-Tagatose 6-phosphate + ATP <=> D-Tagatose 1,6-bisphosphate + ADP (R03236, EC 2.7.1.11). Catalysed by 6-phosphofructokinase 1: pfkp (111840201), 111840734, pfkla (111858315), pfkmb (111858760).
D-Tagatose 6-phosphate <=> D-Tagatose 1,6-bisphosphate. CTP + D-Tagatose 6-phosphate <=> CDP + D-Tagatose 1,6-bisphosphate (R03237, EC 2.7.1.11). Catalysed by 6-phosphofructokinase 1: pfkp, 111840734, pfkla, pfkmb.
D-Tagatose 6-phosphate <=> D-Tagatose 1,6-bisphosphate. UTP + D-Tagatose 6-phosphate <=> UDP + D-Tagatose 1,6-bisphosphate (R03238, EC 2.7.1.11). Catalysed by 6-phosphofructokinase 1: pfkp, 111840734, pfkla, pfkmb.
D-Tagatose 6-phosphate <=> D-Tagatose 1,6-bisphosphate. ITP + D-Tagatose 6-phosphate <=> IDP + D-Tagatose 1,6-bisphosphate (R03239, EC 2.7.1.11). Catalysed by 6-phosphofructokinase 1: pfkp, 111840734, pfkla, pfkmb.
D-Galactose <=> Galactitol. D-Galactose + NADPH + H+ <=> Galactitol + NADP+ (R01095, EC 1.1.1.21). Catalysed by aldehyde reductase: 111847035, 111859027.
UDP-alpha-D-galactose => Lactose. UDP-alpha-D-galactose + D-Glucose <=> UDP + Lactose (R00503, EC 2.4.1.22). Catalysed by beta-1,4-galactosyltransferase 1: b4galt1l (111848718); beta-1,4-galactosyltransferase 2: b4galt2 (111846077).
Lactose => alpha-D-Glucose + D-Galactose. Lactose + H2O <=> alpha-D-Glucose + D-Galactose (R01678, EC 3.2.1.108, 3.2.1.23). Catalysed by lactase-phlorizin hydrolase: lct (111842887); beta-galactosidase: glb1 (111840930).
alpha-D-Glucose <=> alpha-D-Glucose 6-phosphate. ATP + alpha-D-Glucose <=> ADP + alpha-D-Glucose 6-phosphate (R01786, EC 2.7.1.1, 2.7.1.2). Catalysed by hexokinase: hkdc1 (111852838), hk2 (111844138), 111849029; glucokinase: gck (111861171).
alpha-D-Glucose 6-phosphate <=> alpha-D-Glucose. alpha-D-Glucose 6-phosphate + H2O <=> alpha-D-Glucose + Orthophosphate (R01788, EC 3.1.3.9). Catalysed by glucose-6-phosphatase: g6pc1a.1 (111845136), g6pc (111845140), g6pc3 (111848647).
alpha-D-Galactosyl-(1->3)-1D-myo-inositol <=> D-Galactose + myo-Inositol. alpha-D-Galactosyl-(1->3)-1D-myo-inositol + H2O <=> myo-Inositol + D-Galactose (R01194, EC 3.2.1.22). Catalysed by alpha-galactosidase: gla (111834969).
Raffinose => Sucrose. Raffinose + H2O <=> D-Galactose + Sucrose (R01103, EC 3.2.1.22). Catalysed by alpha-galactosidase: gla.
Sucrose => D-Glucose + D-Fructose. Sucrose + H2O <=> D-Fructose + D-Glucose (R00801, EC 3.2.1.20). Catalysed by maltase-glucoamylase: si (111833940); lysosomal alpha-glucosidase: gaa2 (111845470), gaa (111843280); neutral alpha-glucosidase C: ganc (111852019).
Melibiose => D-Galactose + D-Glucose. Melibiose + H2O <=> D-Galactose + D-Glucose (R01101, EC 3.2.1.22). Catalysed by alpha-galactosidase: gla.
Stachyose => D-Galactose + Raffinose. Stachyose + H2O <=> Raffinose + D-Galactose (R03634, EC 3.2.1.22). Catalysed by alpha-galactosidase: gla.
D-Gal alpha 1->6D-Gal alpha 1->6D-Glucose => Melibiose + D-Galactose. D-Gal alpha 1->6D-Gal alpha 1->6D-Glucose + H2O <=> D-Galactose + Melibiose (R05549, EC 3.2.1.22). Catalysed by alpha-galactosidase: gla.
D-Glucose 1-phosphate <=> UDP-glucose. UTP + D-Glucose 1-phosphate <=> Diphosphate + UDP-glucose (R00289, EC 2.7.7.9). Catalysed by UTP--glucose-1-phosphate uridylyltransferase: 111850772, ugp2b (111859573).
D-Glucose 1-phosphate <=> alpha-D-Glucose 6-phosphate (R00959, EC 5.4.2.2). Catalysed by phosphoglucomutase: pgm1 (111834826); phosphoglucomutase / phosphopentomutase: pgm2 (111853060).
3-beta-D-Galactosyl-sn-glycerol <=> Glycerol + D-Galactose. 3-beta-D-Galactosyl-sn-glycerol + H2O <=> D-Galactose + Glycerol (R01104, EC 3.2.1.22). Catalysed by alpha-galactosidase: gla.
Epimelibiose <=> D-Mannose + D-Galactose. Epimelibiose + H2O <=> D-Mannose + D-Galactose (R01329, EC 3.2.1.22). Catalysed by alpha-galactosidase: gla.
Melibiitol <=> D-Sorbitol + D-Galactose. Melibiitol + H2O <=> D-Sorbitol + D-Galactose (R02926, EC 3.2.1.22). Catalysed by alpha-galactosidase: gla.

## Compounds on the reference map, across all species
UDP-glucose; D-Glucose; UDP-alpha-D-galactose; D-Fructose 6-phosphate; Sucrose; D-Fructose; D-Glucose 1-phosphate; Glycerone phosphate; Glycerol; D-Glyceraldehyde 3-phosphate; D-Galactose; myo-Inositol; D-Mannose; Lactose; alpha-D-Glucose; alpha-D-Galactose 1-phosphate; Raffinose; D-Glyceraldehyde; alpha-D-Glucose 6-phosphate; D-Sorbitol; D-Tagatose; D-Galactonate; alpha-D-Galactose; D-Tagatose 6-phosphate; D-Galactose 6-phosphate; N-Acetyl-D-galactosamine; 2-Dehydro-3-deoxy-D-galactonate; alpha-D-Galactosyl-(1->3)-1D-myo-inositol; 2-Dehydro-3-deoxy-6-phospho-D-galactonate; Stachyose; Galactitol; D-Galactosamine; D-Galactono-1,5-lactone; D-Galactono-1,4-lactone; UDP-alpha-D-galactofuranose; D-Tagatose 1,6-bisphosphate; Lactose 6'-phosphate; Melibiitol; Epimelibiose; 3-beta-D-Galactosyl-sn-glycerol; Melibiose; D-Gal alpha 1->6D-Gal alpha 1->6D-Glucose; Galactan; Galactitol 1-phosphate; N-Acetyl-D-galactosamine 6-phosphate; D-Galactosamine 6-phosphate

Name of this pathway: Galactose metabolism - Paramormyrops kingsleyae
KEGG pathway pki00052
Class: Metabolism > Carbohydrate metabolism

## Modules complete in this genome
Galactose degradation, Leloir pathway, galactose => alpha-D-glucose-1P (M00632)
UDP-Gal biosynthesis, Gal => UDP-Gal (M00554)

## Related pathways
Glycolysis / Gluconeogenesis; Pentose phosphate pathway; Pentose and glucuronate interconversions; Fructose and mannose metabolism; Amino sugar and nucleotide sugar metabolism
